nitric oxide biosynthesis II (mammals) in Dictyota dichotoma
Subsystem of 16bestgem Dictyota dichotoma MALE, a genome-scale metabolic model of Dictyota dichotoma. It holds 3 reactions and 4 genes.

reaction | equation | compartment | EC | gene rule | PMID
ARGSUCCINLYA-RXN: N-(L-Argininosuccinate) arginie-lyase | L-arginino-succinate <-> L-arginine + fumarate | cytosol | - | (D_dichotoma_M_contig390_12897_1) or (D_dichotoma_M_contig35_11869_1) | -
NITRIC-OXIDE-SYNTHASE-RXN: nitric-oxide synthase | 2 L-arginine + 3 NADPH + H+ + 4 dioxygen -> 2 L-citrulline + 2 nitric oxide + 3 NADP+ + 4 H2O | cytosol | - | D_dichotoma_M_contig2334_7915_1 | -
ARGSUCCINSYN-RXN: L-Citrulline:L-aspartate ligase (AMP-forming) | L-aspartate + L-citrulline + ATP -> H+ + L-arginino-succinate + diphosphate + AMP | cytosol | - | D_dichotoma_M_contig119_1527_1 | -

Genes: D_dichotoma_M_contig390_12897_1, D_dichotoma_M_contig35_11869_1, D_dichotoma_M_contig119_1527_1, D_dichotoma_M_contig2334_7915_1